CDP-diacylglycerol biosynthesis in Cryobacterium lactosi

Class: Phospholipid metabolism. Proteins placed by automatic annotation (unreviewed entries).

Sub-pathway: CDP-diacylglycerol from sn-glycerol 3-phosphate
Step 3 of 3: phosphatidate cytidylyltransferase (EC 2.7.7.41). Genes: E3T61_06615 (A0A4R9BVX4)
  a 1,2-diacyl-sn-glycero-3-phosphate + CTP + H(+) = a CDP-1,2-diacyl-sn-glycerol + diphosphate [RHEA:16229]
